Pathway: Regulation of actin cytoskeleton - Neogale vison (American mink)
KEGG pathway nvs04810
Organism: Neogale vison (American mink) (Eukaryotes > Animals > Mammals > Carnivora)
The steps and any description are KEGG's general ones. This genome's genes are matched to them by orthology.
Class: Cellular Processes > Cell motility

Interactions and regulation (reference wiring, genes placed by orthology)
1-Acyl-sn-glycerol 3-phosphate activates LPAR1 group (LPAR1, LPAR2, LPAR4, LPAR5).
LPAR1 group activates GNA12/GNA13.
GNA12/GNA13 activates ARHGEF1/ARHGEF12.
ARHGEF1/ARHGEF12 activates RHOA.
RHOA activates ROCK1/ROCK2 and DIAPH1/DIAPH2.
RHOA inhibits RAC1/RAC2/RAC3.
RAC1/RAC2/RAC3 activates IQGAP1/IQGAP3/IQGAP2, BAIAP2 and PAK1 group (PAK1, PAK2, PAK3, PAK4, PAK5, PAK6).
RAC1/RAC2/RAC3 inhibits the complex of ABI2 + NCKAP1L/NCKAP1 + CYFIP2/CYFIP1.
PAK1 group phosphorylates ARHGEF6/ARHGEF7 and LIMK1/LIMK2.
PAK1 group inhibits MYLK4 group (MYLK4, MYLK, MYLK3, MYLK2) by phosphorylation.
ARHGEF6/ARHGEF7 activates GIT1 and RAC1/RAC2/RAC3.
ARHGEF6/ARHGEF7 inhibits ARHGEF1/ARHGEF12.
GIT1 inhibits PXN.
MYLK4 group phosphorylates MYL2 group (MYL2, MYL5, MYL7, MYL9, MYL10, MYL11, 122903010 [MYL12], 122903011 [MYL12]).
LIMK1/LIMK2 inhibits CFL2/CFL1/122912266 [CFL] by phosphorylation.
The complex of ABI2 + NCKAP1L/NCKAP1 + CYFIP2/CYFIP1 inhibits the complex of WASF1 + BRK1 group (BRK1, 122898888 [C3ORF10], 122904050 [C3ORF10], 122910419 [C3ORF10]).
The complex of WASF1 + BRK1 group activates ACTR2 group (ACTR2, ACTR3, ACTR3B, ARPC1B, ARPC1A, ARPC2, ARPC3, ARPC4, ARPC5L, ARPC5, 122918582 [ARPC1A_B], 122910643 [ARPC3]).
BAIAP2 activates WASF2.
WASF2 activates ACTR2 group.
ROCK1/ROCK2 activates MYL2 group.
ROCK1/ROCK2 phosphorylates SLC9A1, PIP5K1A group (PIP5K1A, PIP5K1C, PIP5K1B, PIP4K2C, PIP4K2A, PIP4K2B, PIKFYVE) and LIMK1/LIMK2.
ROCK1/ROCK2 inhibits PPP1CC group (PPP1CC, PPP1CA, PPP1CB, PPP1R12A, PPP1R12B, PPP1R12C) by phosphorylation.
PIP5K1A group is linked to VCL and ACTN1/ACTN4 via 1-Phosphatidyl-D-myo-inositol 4,5-bisphosphate/1-Phosphatidyl-1D-myo-inositol 3,4-bisphosphate.
SLC9A1 activates EZR/RDX/MSN.
PPP1CC group inhibits MYL2 group by dephosphorylation.
DIAPH1/DIAPH2 activates PFN3 group (PFN3, PFN1, PFN2, PFN4, 122896634 [PFN], 122904168 [PFN]).
CXCL12 activates CXCR4.
CXCR4 activates GNA12/GNA13.
F2 activates F2R.
F2R activates GNA12/GNA13.
INS activates INSRR group (INSRR, EGFR, FGFR1, FGFR2, FGFR3, FGFR4, PDGFRA, PDGFRB).
INSRR group activates SOS2/SOS1.
SOS2/SOS1 activates HRAS group (HRAS, KRAS, NRAS, RRAS, RRAS2, MRAS, 122899136 [NRAS]).
HRAS group activates ARAF group (ARAF, BRAF, RAF1, MOS), PIK3CD group (PIK3CD, PIK3CA, PIK3CB, PIK3R3, PIK3R2, PIK3R1) and ARHGEF6.
ARAF group phosphorylates MAP2K1/MAP2K2.
MAP2K1/MAP2K2 phosphorylates MAPK3/MAPK1.
MAPK3/MAPK1 inhibits ROCK1/ROCK2 by phosphorylation.
ARHGEF6 activates RAC1/RAC2/RAC3.
EGF group (EGF, FGF1, FGF2, FGF20, FGF5, FGF17, FGF6, FGF18, FGF7, FGF16, FGF8, FGF10, FGF9, FGF22, FGF3, FGF4, FGF19, FGF21, FGF23, PDGFA, PDGFB, PDGFC, PDGFD) activates INSRR group.
FN1 activates ITGA1 group (ITGA1, ITGA2, ITGA2B, ITGA3, ITGA4, ITGA5, ITGA6, ITGA7, ITGA8, ITGA9, ITGA10, ITGA11, ITGAV, ITGAM, ITGAX, ITGAD, ITGAE, ITGB1, ITGB2, ITGB3, ITGB4, ITGB5, ITGB6, ITGB7, ITGB8, 122895632 [ITGAL], 122895665 [ITGAL]).
ITGA1 group activates SRC and the complex of CRKL/CRK + BCAR1 + PTK2.
SRC phosphorylates ARHGAP35.
ARHGAP35 inhibits RHOA.
The complex of CRKL/CRK + BCAR1 + PTK2 activates DOCK1.
DOCK1 activates RAC1/RAC2/RAC3.
Acetylcholine activates BDKRB2 group (BDKRB2, CHRM1, CHRM2, CHRM3, CHRM4, CHRM5).
BDKRB2 group activates GNG12/GNG14.
GNG12/GNG14 activates FGD1/FGD3 and PAK1 group.
FGD1/FGD3 activates CDC42/122901810 [CDC42].
CDC42/122901810 [CDC42] activates PAK1 group, IQGAP1/IQGAP3/IQGAP2, DIAPH3 and WASL.
DIAPH3 activates BAIAP2.
BAIAP2 activates ENAH.
WASL activates ACTR2 group.
KNG1 activates BDKRB2 group.
C5 group (C5, C6, C7, C8A, C8B, C8G, C9) activates AKT1/AKT2/AKT3.
AKT1/AKT2/AKT3 activates RGCC by phosphorylation.
RGCC activates RHOA.
VAV3 group (VAV3, VAV1, VAV2, TIAM1) is linked to PIK3CD group via Phosphatidylinositol-3,4,5-trisphosphate.
VAV3 group activates RAC1/RAC2/RAC3.
APC2/APC activates ARHGEF4/SPATA13.
ARHGEF4/SPATA13 activates RAC1/RAC2/RAC3.
ACTB/ACTG1 binds ACTR2 group.
CYRIA inhibits RAC1/RAC2/RAC3.
ACTB/ACTG1 binds CFL2/CFL1/122912266 [CFL], PFN3 group and TMSB4X.
SSH1/SSH2/SSH3 dephosphorylates CFL2/CFL1/122912266 [CFL].
MYH9 group (MYH9, MYH11, MYH10, MYH14) binds ACTB/ACTG1 and MYL2 group.
VCL is linked to PIP5K1A group via 1-Phosphatidyl-D-myo-inositol 4,5-bisphosphate/1-Phosphatidyl-1D-myo-inositol 3,4-bisphosphate.
PIP5K1A group inhibits SCIN/GSN.

Genes
FGF20 (122889097): fibroblast growth factor 20 [K04358]
FGF5 (122889210): fibroblast growth factor 5 [K04358]
EGF (122889261): pro-epidermal growth factor isoform X1 [K04357]
PDGFC (122889497): platelet-derived growth factor C isoform X1 [K05450]
FGF17 (122889792): fibroblast growth factor 17 isoform X1 [K04358]
FGFR1 (122889876): fibroblast growth factor receptor 1 isoform X1 [K04362; EC 2.7.10.1]
FGF1 (122889883): fibroblast growth factor 1 isoform X1 [K18496]
DIAPH1 (122890061): protein diaphanous homolog 1 isoform X1 [K05740]
MYL5 (122890243): myosin light chain 5 [K12753]
FGF2 (122890262): LOW QUALITY PROTEIN: fibroblast growth factor 2 [K18497]
MYH9 (122891157): myosin-9 [K10352]
ITGA8 (122891465): integrin alpha-8 [K06584]
RAC2 (122891553): ras-related C3 botulinum toxin substrate 2 isoform X1 [K07860]
ITGA7 (122891646): integrin alpha-7 isoform X1 [K06583]
PPP1R12A (122891698): protein phosphatase 1 regulatory subunit 12A isoform X1 [K06270]
NCKAP1L (122891700): nck-associated protein 1-like [K05750]
FGF6 (122891954): fibroblast growth factor 6 [K04358]
LPAR5 (122892012): lysophosphatidic acid receptor 5 [K08390]
ITGB7 (122892137): integrin beta-7 [K06590]
FGF23 (122892167): fibroblast growth factor 23 [K22428]
PDGFB (122892168): platelet-derived growth factor subunit B isoform X1 [K17386]
FGFR4 (122892381): fibroblast growth factor receptor 4 isoform X1 [K05095; EC 2.7.10.1]
ITGB1 (122892401): integrin beta-1 [K05719]
KRAS (122892446): GTPase KRas isoform X1 [K07827]
PIP4K2C (122892561): phosphatidylinositol 5-phosphate 4-kinase type-2 gamma [K00920; EC 2.7.1.149]
ITGA5 (122892628): integrin alpha-5 [K06484]
PIP4K2A (122892668): phosphatidylinositol 5-phosphate 4-kinase type-2 alpha [K00920; EC 2.7.1.149]
FGF18 (122892906): fibroblast growth factor 18 isoform X1 [K04358]
MAP2K1 (122892965): dual specificity mitogen-activated protein kinase kinase 1 [K04368; EC 2.7.12.2]
IQGAP1 (122893075): ras GTPase-activating-like protein IQGAP1 [K16848]
BDKRB2 (122893102): B2 bradykinin receptor isoform X1 [K03916]
PAK6 (122893287): serine/threonine-protein kinase PAK 6 [K05735; EC 2.7.11.1]
ITGA11 (122893363): integrin alpha-11 [K06587]
CHRM5 (122893445): muscarinic acetylcholine receptor M5 [K04133]
CYFIP2 (122893512): cytoplasmic FMR1-interacting protein 2 isoform X1 [K05749]
CFL2 (122893538): cofilin-2 [K05765]
ACTN1 (122893645): alpha-actinin-1 isoform X1 [K05699]
FGF7 (122893729): fibroblast growth factor 7 isoform X1 [K04358]
CYFIP1 (122893951): cytoplasmic FMR1-interacting protein 1 isoform X1 [K05749]
PDGFRB (122894113): platelet-derived growth factor receptor beta isoform X1 [K05089; EC 2.7.10.1]
AKT1 (122894172): RAC-alpha serine/threonine-protein kinase [K04456; EC 2.7.11.1]
SOS2 (122894274): son of sevenless homolog 2 isoform X1 [K03099]
ITGA2 (122894367): integrin alpha-2 [K06481]
ITGA1 (122894384): integrin alpha-1 [K06480]
C7 (122894712): complement component C7 [K03996]
MYL11 (122895267): myosin regulatory light chain 2, skeletal muscle isoform [K12758]
PDGFA (122895287): platelet-derived growth factor subunit A [K04359]
MAPK3 (122895342): mitogen-activated protein kinase 3 [K04371; EC 2.7.11.24]
MYH11 (122895602): myosin-11 isoform X1 [K10352]
122895632: integrin alpha-L-like isoform X1 [K05718]
122895665: integrin alpha-L-like isoform X1 [K05718]
ITGAX (122895695): integrin alpha-X [K06462]
ITGAM (122895701): integrin alpha-M isoform X1 [K06461]
ITGAD (122895722): integrin alpha-D [K06594]
ARPC1B (122895772): actin-related protein 2/3 complex subunit 1B [K05757]
ARPC1A (122895775): actin-related protein 2/3 complex subunit 1A [K05757]
RAC1 (122895963): ras-related C3 botulinum toxin substrate 1 isoform X1 [K04392]
ACTB (122895995): actin, cytoplasmic 1 [K05692]
MYL10 (122896056): myosin regulatory light chain 10 [K12756]
LIMK1 (122896063): LIM domain kinase 1 isoform X1 [K05743; EC 2.7.11.1]
GNA12 (122896083): guanine nucleotide-binding protein subunit alpha-12 [K04346]
LPAR4 (122896452): lysophosphatidic acid receptor 4 [K04275]
122896634: profilin-2-like [K05759]
FGF16 (122897137): fibroblast growth factor 16 [K04358]
TMSB4X (122897234): thymosin beta-4 [K05764]
DIAPH2 (122897334): protein diaphanous homolog 2 isoform X1 [K05741]
ARHGEF6 (122897574): rho guanine nucleotide exchange factor 6 isoform X1 [K05729]
ARAF (122897579): serine/threonine-protein kinase A-Raf isoform X1 [K08845; EC 2.7.11.1]
PAK3 (122897598): serine/threonine-protein kinase PAK 3 isoform X1 [K05733; EC 2.7.11.1]
FGD1 (122897626): FYVE, RhoGEF and PH domain-containing protein 1 [K05720]
MSN (122897680): moesin [K05763]
C8A (122898712): complement component C8 alpha chain [K03997]
C8B (122898714): complement component C8 beta chain [K03998]
122898888: chromosome 3 open reading frame 10 [K05752]
FGF8 (122898999): fibroblast growth factor 8 isoform X1 [K04358]
122899136: LOW QUALITY PROTEIN: GTPase NRas-like [K07828]
PIK3CD (122899425): phosphatidylinositol 4,5-bisphosphate 3-kinase catalytic subunit delta isoform isoform X1 [K00922; EC 2.7.1.153]
CDC42 (122899548): cell division control protein 42 homolog isoform X1 [K04393]
SLC9A1 (122899627): sodium/hydrogen exchanger 1 [K05742]
WASF2 (122899633): wiskott-Aldrich syndrome protein family member 2 [K05748]
PIK3R3 (122899916): phosphatidylinositol 3-kinase regulatory subunit gamma [K02649]
GNG12 (122900073): guanine nucleotide-binding protein G(I)/G(S)/G(O) subunit gamma-12 [K04347]
VAV3 (122900262): guanine nucleotide exchange factor VAV3 [K05730]
NRAS (122900359): GTPase NRas [K07828]
ITGA10 (122900421): LOW QUALITY PROTEIN: integrin alpha-10 [K06586]
PIP5K1A (122900499): phosphatidylinositol 4-phosphate 5-kinase type-1 alpha isoform X1 [K00889; EC 2.7.1.68]
CHRM3 (122900636): muscarinic acetylcholine receptor M3 isoform X1 [K04131]
VCL (122900811): vinculin isoform X1 [K05700]
CXCL12 (122900892): stromal cell-derived factor 1 isoform X1 [K10031]
FGFR2 (122901170): fibroblast growth factor receptor 2 isoform X1 [K05093; EC 2.7.10.1]
DOCK1 (122901212): dedicator of cytokinesis protein 1 isoform X1 [K13708]
PFN3 (122901781): profilin-3 [K05759]
122901810: cell division control protein 42 homolog [K04393]
MYL2 (122902064): myosin regulatory light chain 2, ventricular/cardiac muscle isoform [K10351]
FGF10 (122902211): fibroblast growth factor 10 [K04358]
ABI2 (122902217): abl interactor 2 isoform X1 [K05751]
C6 (122902234): complement component C6 [K03995]
C9 (122902240): complement component C9 [K04000]
PIKFYVE (122902254): 1-phosphatidylinositol 3-phosphate 5-kinase isoform X1 [K00921; EC 2.7.1.150]
FN1 (122902278): fibronectin isoform X1 [K05717]
ARPC2 (122902297): actin-related protein 2/3 complex subunit 2 [K05758]
ITGB6 (122902527): integrin beta-6 isoform X1 [K06589]
ITGA6 (122902595): integrin alpha-6 isoform X1 [K06485]
ITGA4 (122902649): integrin alpha-4 isoform X1 [K06483]
NCKAP1 (122902659): nck-associated protein 1 isoform X1 [K05750]
ITGAV (122902666): integrin alpha-V [K06487]
CXCR4 (122902697): C-X-C chemokine receptor type 4 [K04189]
ACTR3 (122902719): actin-related protein 3 [K18584]
ARHGEF4 (122902777): rho guanine nucleotide exchange factor 4 isoform X1 [K05769]
EZR (122902884): ezrin isoform X1 [K08007]
ROCK1 (122902995): rho-associated protein kinase 1 isoform X1 [K04514; EC 2.7.11.39]
122903010: myosin regulatory light chain 12 [K12757]
122903011: myosin regulatory light chain 12 [K12757]
CRKL (122903191): crk-like protein [K04438]
MAPK1 (122903200): mitogen-activated protein kinase 1 [K04371; EC 2.7.11.24]
LIMK2 (122903242): LIM domain kinase 2 isoform X1 [K05744; EC 2.7.11.1]
SSH1 (122903333): protein phosphatase Slingshot homolog 1 isoform X1 [K05766; EC 3.1.3.16, 3.1.3.48]
PXN (122903363): paxillin isoform X1 [K05760]
PPP1CC (122903431): serine/threonine-protein phosphatase PP1-gamma catalytic subunit [K06269; EC 3.1.3.16]
ARPC3 (122903441): actin-related protein 2/3 complex subunit 3 [K05756]
WASF1 (122903649): wiskott-Aldrich syndrome protein family member 1 isoform X1 [K05753]
MYL7 (122904006): myosin regulatory light chain 2, atrial isoform [K12754]
122904050: chromosome 3 open reading frame 10 [K05752]
122904168: profilin-1 [K05759]
PTK2 (122904271): focal adhesion kinase 1 isoform X1 [K05725; EC 2.7.10.2]
EGFR (122904647): epidermal growth factor receptor [K04361; EC 2.7.10.1]
SCIN (122904866): adseverin [K05768]
ITGB8 (122904886): integrin beta-8 isoform X1 [K06591]
WASL (122905033): neural Wiskott-Aldrich syndrome protein [K23612]
CHRM2 (122905107): muscarinic acetylcholine receptor M2 isoform X1 [K04130]
BRAF (122905138): serine/threonine-protein kinase B-raf isoform X1 [K04365; EC 2.7.11.1]
ACTR3B (122905225): actin-related protein 3B isoform X1 [K18584]
MOS (122905349): proto-oncogene serine/threonine-protein kinase mos [K04367; EC 2.7.11.1]
RAC3 (122905874): ras-related C3 botulinum toxin substrate 3 isoform X1 [K07861]
ACTG1 (122905894): actin, cytoplasmic 2 [K05692]
BAIAP2 (122905898): brain-specific angiogenesis inhibitor 1-associated protein 2 isoform X1 [K05627]
ITGB4 (122905982): integrin beta-4 isoform X1 [K06525]
GNA13 (122906056): guanine nucleotide-binding protein subunit alpha-13 [K04639]
ITGB3 (122906101): integrin beta-3 [K06493]
ITGA2B (122906138): integrin alpha-IIb [K06476]
PIP4K2B (122906314): phosphatidylinositol 5-phosphate 4-kinase type-2 beta isoform X1 [K00920; EC 2.7.1.149]
CRK (122906356): adapter molecule crk isoform X1 [K04438]
SSH2 (122906378): protein phosphatase Slingshot homolog 2 isoform X1 [K05766; EC 3.1.3.16, 3.1.3.48]
GIT1 (122906383): ARF GTPase-activating protein GIT1 isoform X1 [K05737]
ITGA3 (122906591): integrin alpha-3 [K06482]
PFN1 (122906670): profilin-1 [K05759]
MYH10 (122906748): myosin-10 isoform X1 [K10352]
ITGAE (122906823): integrin alpha-E [K06524]
FGF9 (122906918): fibroblast growth factor 9 [K04358]
SPATA13 (122906925): spermatogenesis-associated protein 13 isoform X1 [K05769]
RGCC (122907122): regulator of cell cycle RGCC [K26108]
DIAPH3 (122907135): protein diaphanous homolog 3 isoform X1 [K05745]
ARHGEF7 (122907250): rho guanine nucleotide exchange factor 7 isoform X1 [K13710]
MYLK4 (122907298): myosin light chain kinase family member 4 [K00907; EC 2.7.11.18]
ITGB2 (122908229): integrin beta-2 [K06464]
TIAM1 (122908346): rho guanine nucleotide exchange factor TIAM1 isoform X1 [K05731]
PFN2 (122908596): profilin-2 isoform X1 [K05759]
PIK3CA (122908712): phosphatidylinositol 4,5-bisphosphate 3-kinase catalytic subunit alpha isoform [K00922; EC 2.7.1.153]
KNG1 (122908785): kininogen-1 isoform X1 [K03898]
PAK2 (122908833): serine/threonine-protein kinase PAK 2 [K04410; EC 2.7.11.1]
ITGB5 (122908860): integrin beta-5 [K06588]
MYLK (122908866): myosin light chain kinase, smooth muscle isoform X1 [K00907; EC 2.7.11.18]
PIK3CB (122908899): phosphatidylinositol 4,5-bisphosphate 3-kinase catalytic subunit beta isoform [K00922; EC 2.7.1.153]
MRAS (122908906): ras-related protein M-Ras [K07831]
ITGA9 (122909085): integrin alpha-9 [K06585]
RAF1 (122909192): RAF proto-oncogene serine/threonine-protein kinase isoform X1 [K04366; EC 2.7.11.1]
BRK1 (122909214): protein BRICK1 [K05752]
ARPC4 (122909226): actin-related protein 2/3 complex subunit 4 [K05755]
RHOA (122909429): transforming protein RhoA [K04513]
LPAR2 (122909513): lysophosphatidic acid receptor 2 [K04291]
PIK3R2 (122909588): phosphatidylinositol 3-kinase regulatory subunit beta [K02649]
GNG14 (122909693): putative guanine nucleotide-binding protein G(I)/G(S)/G(O) subunit gamma-14 [K04347]
VAV1 (122909813): proto-oncogene vav [K05730]
MAP2K2 (122909871): dual specificity mitogen-activated protein kinase kinase 2 [K04369; EC 2.7.12.2]
PIP5K1C (122909883): phosphatidylinositol 4-phosphate 5-kinase type-1 gamma isoform X1 [K00889; EC 2.7.1.68]
APC2 (122909947): adenomatous polyposis coli protein 2 isoform X1 [K02085]
FGF22 (122909984): fibroblast growth factor 22 isoform X1 [K04358]
122910419: chromosome 3 open reading frame 10 [K05752]
122910643: LOW QUALITY PROTEIN: actin-related protein 2/3 complex subunit 3-like [K05756]
BCAR1 (122911232): breast cancer anti-estrogen resistance protein 1 isoform X1 [K05726]
MYLK3 (122911482): myosin light chain kinase 3 [K00907; EC 2.7.11.18]
ACTN4 (122911641): alpha-actinin-4 isoform X1 [K05699]
PAK4 (122911657): serine/threonine-protein kinase PAK 4 [K05734; EC 2.7.11.1]
MYH14 (122911790): myosin-14 isoform X1 [K10352]
RRAS (122911814): ras-related protein R-Ras [K07829]
ARHGAP35 (122911908): rho GTPase-activating protein 35 [K05732]
ARHGEF1 (122912005): rho guanine nucleotide exchange factor 1 isoform X1 [K12330]
AKT2 (122912036): RAC-beta serine/threonine-protein kinase isoform X1 [K04456; EC 2.7.11.1]
PPP1R12C (122912186): protein phosphatase 1 regulatory subunit 12C isoform X1 [K17457]
RDX (122912215): radixin isoform X1 [K05762]
PDGFD (122912247): platelet-derived growth factor D isoform X1 [K05450]
122912266: cofilin-1 [K05765]
ARHGEF12 (122912374): rho guanine nucleotide exchange factor 12 isoform X1 [K07532]
PAK1 (122912557): serine/threonine-protein kinase PAK 1 [K04409; EC 2.7.11.1]
RRAS2 (122912742): ras-related protein R-Ras2 isoform X1 [K07830]
CHRM4 (122912880): muscarinic acetylcholine receptor M4 [K04132]
F2 (122912887): prothrombin [K01313; EC 3.4.21.5]
CHRM1 (122913029): muscarinic acetylcholine receptor M1 [K04129]
SSH3 (122913177): protein phosphatase Slingshot homolog 3 isoform X1 [K05766; EC 3.1.3.16, 3.1.3.48]
PPP1CA (122913185): serine/threonine-protein phosphatase PP1-alpha catalytic subunit [K06269; EC 3.1.3.16]
HRAS (122913220): GTPase HRas isoform X1 [K02833]
CFL1 (122913696): cofilin-1 [K05765]
FGF3 (122913721): fibroblast growth factor 3 [K04358]
FGF21 (122913879): fibroblast growth factor 21 [K22429]
INS (122914590): insulin [K04526]
FGF4 (122914602): fibroblast growth factor 4 [K04358]
FGF19 (122914603): fibroblast growth factor 19 [K22603]
SOS1 (122915138): son of sevenless homolog 1 isoform X1 [K03099]
PPP1CB (122915195): serine/threonine-protein phosphatase PP1-beta catalytic subunit [K06269; EC 3.1.3.16]
CYRIA (122915299): CYFIP-related Rac1 interactor A [K27976]
ROCK2 (122915310): rho-associated protein kinase 2 [K17388; EC 2.7.11.39]
MYLK2 (122915597): myosin light chain kinase 2, skeletal/cardiac muscle [K00907; EC 2.7.11.18]
PFN4 (122915800): profilin-4 [K05759]
SRC (122916091): proto-oncogene tyrosine-protein kinase Src isoform X1 [K05704; EC 2.7.10.2]
MYL9 (122916104): myosin regulatory light polypeptide 9 [K12755]
PAK5 (122916259): serine/threonine-protein kinase PAK 5 [K05736; EC 2.7.11.1]
ACTR2 (122916541): actin-related protein 2 isoform X1 [K17260]
APC (122916772): adenomatous polyposis coli protein isoform X1 [K02085]
C8G (122917082): complement component C8 gamma chain [K03999]
VAV2 (122917100): guanine nucleotide exchange factor VAV2 isoform X1 [K05730]
ARPC5L (122917255): actin-related protein 2/3 complex subunit 5-like protein [K05754]
GSN (122917299): gelsolin isoform X1 [K05768]
C5 (122917302): complement C5 [K03994]
LPAR1 (122917357): lysophosphatidic acid receptor 1 [K04289]
PIP5K1B (122917723): phosphatidylinositol 4-phosphate 5-kinase type-1 beta isoform X1 [K00889; EC 2.7.1.68]
FGD3 (122917777): FYVE, RhoGEF and PH domain-containing protein 3 [K05722]
IQGAP3 (122918302): ras GTPase-activating-like protein IQGAP3 isoform X1 [K05767]
INSRR (122918315): insulin receptor-related protein [K05086; EC 2.7.10.1]
F2R (122918388): proteinase-activated receptor 1 isoform X1 [K03914]
IQGAP2 (122918399): ras GTPase-activating-like protein IQGAP2 isoform X1 [K05767]
AKT3 (122918524): RAC-gamma serine/threonine-protein kinase isoform X1 [K04456; EC 2.7.11.1]
122918582: actin-related protein 2/3 complex subunit 1A-like [K05757]
ARPC5 (122918610): actin-related protein 2/3 complex subunit 5 [K05754]
ENAH (122918691): protein enabled homolog isoform X1 [K05746]
PPP1R12B (122918797): protein phosphatase 1 regulatory subunit 12B isoform X1 [K12329]
PIK3R1 (122918946): phosphatidylinositol 3-kinase regulatory subunit alpha isoform X1 [K02649]
FGFR3 (122919116): fibroblast growth factor receptor 3 isoform X1 [K05094; EC 2.7.10.1]
PDGFRA (122919222): platelet-derived growth factor receptor alpha isoform X1 [K04363; EC 2.7.10.1]

Compounds on the reference map, across all species
1-Acyl-sn-glycerol 3-phosphate; Acetylcholine; 1-Phosphatidyl-D-myo-inositol 4,5-bisphosphate; Phosphatidylinositol-3,4,5-trisphosphate; 1-Phosphatidyl-1D-myo-inositol 3,4-bisphosphate

Related pathways
MAPK signaling pathway; Focal adhesion; Adherens junction
